L-threonine degradation via oxydo-reductase pathway in Pedobacter polaris

Class: Amino-acid degradation. Proteins placed by automatic annotation (unreviewed entries).

Sub-pathway: glycine from L-threonine
Step 2 of 2: glycine C-acetyltransferase (EC 2.3.1.29). Genes: kbl (FA048_18925, A0A4U1CHM4)
  glycine + acetyl-CoA = (2S)-2-amino-3-oxobutanoate + CoA [RHEA:20736]
